Organism: Odoribacter laneus YIT 12061. Proteins placed by automatic annotation (unreviewed entries).

Sub-pathway: chorismate from D-erythrose 4-phosphate and phosphoenolpyruvate
Step 3 of 7: 3-dehydroquinate dehydratase (EC 4.2.1.10). Genes: aroQ (HMPREF9449_01460, H1DGS4)
  3-dehydroquinate = 3-dehydroshikimate + H2O [RHEA:21096]
Step 5 of 7: shikimate kinase (EC 2.7.1.71). Genes: aroK (HMPREF9449_01516, H1DGY0)
  shikimate + ATP = 3-phosphoshikimate + ADP + H(+) [RHEA:13121]
Step 6 of 7: 3-phosphoshikimate 1-carboxyvinyltransferase (EC 2.5.1.19). Genes: aroA (HMPREF9449_02256, H1DIM7)
  3-phosphoshikimate + phosphoenolpyruvate = 5-O-(1-carboxyvinyl)-3-phosphoshikimate + phosphate [RHEA:21256]
Step 7 of 7: chorismate synthase (EC 4.2.3.5). Genes: aroC (HMPREF9449_00818, H1DEY2)
  5-O-(1-carboxyvinyl)-3-phosphoshikimate = chorismate + phosphate [RHEA:21020]

Pathway: chorismate biosynthesis (metabolic intermediate biosynthesis) in Odoribacter laneus YIT 12061.
